Protein homeostasis > ubiquitin-proteasome system > ubiquitin-fold protein conjugation > Cullin-based ubiquitylation complexes > CUL4-DDB1 E3 ubiquitin ligase complexes
Schrenkiella parvula, MapMan bin assignment (PLAZA 5.0)

Identifier: 19.2.2.8.3
Parent bin: Protein homeostasis > ubiquitin-proteasome system > ubiquitin-fold protein conjugation > Cullin-based ubiquitylation complexes
Child terms with annotated genes: Protein homeostasis > ubiquitin-proteasome system > ubiquitin-fold protein conjugation > Cullin-based ubiquitylation complexes > CUL4-DDB1 E3 ubiquitin ligase complexes > scaffold component CUL4 (2); Protein homeostasis > ubiquitin-proteasome system > ubiquitin-fold protein conjugation > Cullin-based ubiquitylation complexes > CUL4-DDB1 E3 ubiquitin ligase complexes > core adapter component DDB1 (2); Protein homeostasis > ubiquitin-proteasome system > ubiquitin-fold protein conjugation > Cullin-based ubiquitylation complexes > CUL4-DDB1 E3 ubiquitin ligase complexes > COP10-DET1 module (2); Protein homeostasis > ubiquitin-proteasome system > ubiquitin-fold protein conjugation > Cullin-based ubiquitylation complexes > CUL4-DDB1 E3 ubiquitin ligase complexes > substrate adaptor activities (10)

Protein homeostasis > ubiquitin-proteasome system > ubiquitin-fold protein conjugation > Cullin-based ubiquitylation complexes > CUL4-DDB1 E3 ubiquitin ligase complexes > scaffold component CUL4 (2):
- Sp7g15740
- Sp2g11070

Protein homeostasis > ubiquitin-proteasome system > ubiquitin-fold protein conjugation > Cullin-based ubiquitylation complexes > CUL4-DDB1 E3 ubiquitin ligase complexes > core adapter component DDB1 (2):
Sp6g03670, Sp7g19180

Protein homeostasis > ubiquitin-proteasome system > ubiquitin-fold protein conjugation > Cullin-based ubiquitylation complexes > CUL4-DDB1 E3 ubiquitin ligase complexes > COP10-DET1 module (2):
Sp3g11760, Sp6g07220

Protein homeostasis > ubiquitin-proteasome system > ubiquitin-fold protein conjugation > Cullin-based ubiquitylation complexes > CUL4-DDB1 E3 ubiquitin ligase complexes > substrate adaptor activities (10):
- Sp1g39640
- Sp3g13540
- Sp3g33570
- Sp4g15310
- Sp4g28380
- Sp5g15870
- Sp6g06310
- Sp6g32550
- Sp7g32910
- Sp7g37300
